Glutathione metabolism in Novosphingobium aricivorans DSM 12444
Subsystem of AGORA2 Novosphingobium aricivorans DSM 12444, a genome-scale metabolic model of Novosphingobium aricivorans DSM 12444, version 2.01. It holds 8 reactions and 9 genes.
Reactions are grouped by the subsystem they have in other AGORA2 strains.

1. (5-Glutamyl)-peptide:amino-acid 5-glutamyltransferase, EC 2.3.2.2
   L-3-Cyanoalanine + L-glutamate + H+ <-> gamma-Glutamyl-beta-cyanoalanine + H2O  (cytoplasm)
   Genes: SARO_RS00960

2. (5-Glutamyl)-peptide:amino-acid 5-glutamyltransferase, EC 2.3.2.2
   L-3-Cyanoalanine + L-glutamate + 2 H+ -> gamma-Glutamyl-3-aminopropiononitrile + CO2 + H2O  (cytoplasm)
   Genes: SARO_RS00960

3. Alanyl Aminopeptidase (Cys-Gly), EC 3.4.11.1, 3.4.11.2, 3.4.11.23, 3.4.13.-, 3.4.13.18
   L-cysteinylglycine + H2O -> L-cysteine + Glycine  (cytoplasm)
   Genes: SARO_RS05535 or SARO_RS04455 or SARO_RS16605 or SARO_RS05545

4. Gamma-Glutamylcysteine Synthetase, EC 6.3.2.2
   ATP + L-cysteine + L-glutamate -> ADP + gamma-L-Glutamyl-L-cysteine + H+ + phosphate  (cytoplasm)
   Genes: SARO_RS04740

5. Glutathione Synthetase, EC 6.3.2.3
   ATP + gamma-L-Glutamyl-L-cysteine + Glycine -> ADP + Reduced glutathione + H+ + phosphate  (cytoplasm)
   Genes: SARO_RS10470

6. Glutathione Peroxidase, EC 1.11.1.9
   2 Reduced glutathione + Hydrogen peroxide -> Oxidized glutathione + 2 H2O  (cytoplasm)
   Genes: SARO_RS02820

7. glutathione disulfide reductase, EC 1.8.1.7
   2 Reduced glutathione + NADP+ <-> Oxidized glutathione + H+ + NADPH  (cytoplasm)
   Genes: SARO_RS09060

8. Gamma-glutamyltransferase, EC 2.3.2.2
   L-cysteinylglycine + L-glutamate -> Reduced glutathione + H2O  (cytoplasm)
   Genes: SARO_RS00960

Genes: SARO_RS00960, SARO_RS05535, SARO_RS04455, SARO_RS16605, SARO_RS05545, SARO_RS04740, SARO_RS02820, SARO_RS09060, SARO_RS10470